Cyanoamino acid metabolism - Virgibacillus dokdonensis
KEGG pathway vpn00460
Organism: Virgibacillus dokdonensis (Prokaryotes > Bacteria > Bacilli > Virgibacillus)
Derived from the reference map by orthology, which does not show that the pathway is active here.
Class: Metabolism > Metabolism of other amino acids

Reactions:
* Formamide => Ammonia. Formamide + H2O <=> Formate + Ammonia (R00524, EC 3.5.1.49). Catalysed by formamidase: fmdA_2 (A21D_03867).
* L-Asparagine => L-Aspartate. L-Asparagine + H2O <=> L-Aspartate + Ammonia (R00485, EC 3.5.1.1). Catalysed by L-asparaginase: ansZ (A21D_03352).
* 3-Cyano-L-alanine => gamma-Glutamyl-beta-cyanoalanine. 3-Cyano-L-alanine + L-Glutamate <=> gamma-Glutamyl-beta-cyanoalanine + H2O (R03970, EC 2.3.2.2). Catalysed by gamma-glutamyltranspeptidase / glutathione hydrolase: ywrD (A21D_00256).
* 3-Aminopropiononitrile => gamma-Glutamyl-beta-aminopropiononitrile. 3-Aminopropiononitrile + L-Glutamate <=> gamma-Glutamyl-beta-aminopropiononitrile + H2O (R03971, EC 2.3.2.2). Catalysed by gamma-glutamyltranspeptidase / glutathione hydrolase: ywrD.
* Dhurrin => (S)-4-Hydroxymandelonitrile. Dhurrin + H2O <=> (S)-4-Hydroxymandelonitrile + beta-D-Glucose (R10035, EC 3.2.1.21). Catalysed by beta-glucosidase: bglX (A21D_00998).
* Glycine <=> L-Serine. 5,10-Methylenetetrahydrofolate + Glycine + H2O <=> Tetrahydrofolate + L-Serine (R00945, EC 2.1.2.1). Catalysed by glycine hydroxymethyltransferase: glyA (A21D_00942).
* Prunasin => Mandelonitrile. Prunasin + H2O <=> Mandelonitrile + D-Glucose (R02558, EC 3.2.1.21). Catalysed by beta-glucosidase: bglX.
* Amygdalin => Prunasin. Prunasin + D-Glucose <=> Amygdalin + H2O (R02985, EC 3.2.1.21). Catalysed by beta-glucosidase: bglX.
* Lotaustralin => (2R)-2-Hydroxy-2-methylbutanenitrile. Lotaustralin + H2O <=> (2R)-2-Hydroxy-2-methylbutanenitrile + beta-D-Glucose (R10039, EC 3.2.1.21). Catalysed by beta-glucosidase: bglX.
* Linamarin => Acetone cyanohydrin. Linamarin + H2O <=> Acetone cyanohydrin + beta-D-Glucose (R10040, EC 3.2.1.21). Catalysed by beta-glucosidase: bglX.
